glysoja_008797 targets
Glycine soja, PlantRegMap

Method: promoter motif matches that lie in conserved elements or pass the FunTFBS conservation filter

Targets with a functional binding site (FunTFBS) (75):
glysoja_000351, glysoja_000592, glysoja_000654, glysoja_001100, glysoja_002128, glysoja_002187, glysoja_003203, glysoja_003686, glysoja_003870, glysoja_004481, glysoja_005678, glysoja_006027, glysoja_007694, glysoja_008403, glysoja_009510, glysoja_010141, glysoja_011438, glysoja_013042, glysoja_013454, glysoja_014090, glysoja_014244, glysoja_014617, glysoja_016818, glysoja_016975, glysoja_017790,
glysoja_018810, glysoja_018829, glysoja_019083, glysoja_019415, glysoja_019939, glysoja_020446, glysoja_021526, glysoja_021964, glysoja_022394, glysoja_022540, glysoja_022738, glysoja_022866, glysoja_022963, glysoja_023081, glysoja_023120, glysoja_025636, glysoja_025677, glysoja_027265, glysoja_027848, glysoja_028098, glysoja_028644, glysoja_028815, glysoja_028942, glysoja_029102, glysoja_029956,
glysoja_033258, glysoja_033561, glysoja_033801, glysoja_033879, glysoja_033951, glysoja_036320, glysoja_037694, glysoja_038414, glysoja_038641, glysoja_038797, glysoja_039186, glysoja_039361, glysoja_040514, glysoja_041027, glysoja_041210, glysoja_041741, glysoja_042386, glysoja_044006, glysoja_044693, glysoja_045177, glysoja_046933, glysoja_049737, glysoja_049875, glysoja_049971, glysoja_049972

Targets with a motif in a conserved element (388):
glysoja_020000, glysoja_033950, glysoja_002654, glysoja_026442, glysoja_029887, glysoja_021698, glysoja_029929, glysoja_007756, glysoja_015801, glysoja_003716, glysoja_022119, glysoja_018256, glysoja_038592, glysoja_002632, glysoja_026508, glysoja_017926, glysoja_047168, glysoja_015140, glysoja_002962, glysoja_022942, glysoja_032090, glysoja_034030, glysoja_013391, glysoja_009369, glysoja_003178,
glysoja_019647, glysoja_043187, glysoja_040191, glysoja_010070, glysoja_038959, glysoja_006714, glysoja_037481, glysoja_034222, glysoja_042062, glysoja_002610, glysoja_019422, glysoja_013434, glysoja_044406, glysoja_020379, glysoja_018467, glysoja_034062, glysoja_006327, glysoja_048687, glysoja_009896, glysoja_003797, glysoja_002311, glysoja_040915, glysoja_015663, glysoja_042073, glysoja_049567,
glysoja_023876, glysoja_039592, glysoja_045525, glysoja_007681, glysoja_004822, glysoja_034826, glysoja_008327, glysoja_019182, glysoja_041845, glysoja_006486, glysoja_013203, glysoja_011625, glysoja_016789, glysoja_001749, glysoja_040241, glysoja_037968, glysoja_014356, glysoja_049984, glysoja_030973, glysoja_012856, glysoja_033797, glysoja_015975, glysoja_044131, glysoja_015930, glysoja_037395,
glysoja_034374, glysoja_049839, glysoja_011669, glysoja_043933, glysoja_024728, glysoja_039475, glysoja_030106, glysoja_012540, glysoja_024116, glysoja_010401, glysoja_000324, glysoja_021107, glysoja_031452, glysoja_004085, glysoja_025853, glysoja_034726, glysoja_031212, glysoja_032032, glysoja_037154, glysoja_010623, glysoja_022351, glysoja_009833, glysoja_013597, glysoja_014424, glysoja_021914,
glysoja_048073, glysoja_048440, glysoja_015404, glysoja_003703, glysoja_029428, glysoja_044626, glysoja_031426, glysoja_022896, glysoja_000202, glysoja_037733, glysoja_032019, glysoja_039499, glysoja_007816, glysoja_007794, glysoja_015697, glysoja_049097, glysoja_003619, glysoja_037759, glysoja_027641, glysoja_008345, glysoja_007684, glysoja_008536, glysoja_009358, glysoja_039826, glysoja_032853,
glysoja_019785, glysoja_001204, glysoja_012402, glysoja_000647, glysoja_039972, glysoja_014182, glysoja_029411, glysoja_026814, glysoja_027814, glysoja_014759, glysoja_008981, glysoja_004048, glysoja_043847, glysoja_004577, glysoja_028774, glysoja_047462, glysoja_013529, glysoja_039049, glysoja_018422, glysoja_017647, glysoja_014331, glysoja_010102, glysoja_017532, glysoja_026565, glysoja_046735,
glysoja_039799, glysoja_019866, glysoja_024024, glysoja_020634, glysoja_006929, glysoja_010132, glysoja_030075, glysoja_020580, glysoja_005513, glysoja_047786, glysoja_045937, glysoja_000683, glysoja_028883, glysoja_036152, glysoja_029387, glysoja_001438, glysoja_040828, glysoja_037315, glysoja_041138, glysoja_011225, glysoja_023459, glysoja_019470, glysoja_049943, glysoja_029163, glysoja_049607,
glysoja_035903, glysoja_040131, glysoja_002882, glysoja_000130, glysoja_049495, glysoja_043643, glysoja_016604, glysoja_019208, glysoja_030705, glysoja_026315, glysoja_041569, glysoja_040453, glysoja_034929, glysoja_027024, glysoja_029608, glysoja_038203, glysoja_045437, glysoja_027558, glysoja_012145, glysoja_018480, glysoja_009220, glysoja_035534, glysoja_033536, glysoja_033032, glysoja_047219,
glysoja_005478, glysoja_034557, glysoja_013375, glysoja_029595, glysoja_019359, glysoja_025286, glysoja_048779, glysoja_010301, glysoja_049579, glysoja_031608, glysoja_044047, glysoja_033220, glysoja_025931, glysoja_024380, glysoja_006136, glysoja_012969, glysoja_016898, glysoja_002889, glysoja_027038, glysoja_031643, glysoja_020579, glysoja_025270, glysoja_017559, glysoja_045945, glysoja_030309,
glysoja_028133, glysoja_040819, glysoja_039697, glysoja_024462, glysoja_015063, glysoja_000743, glysoja_008256, glysoja_022004, glysoja_022509, glysoja_004467, glysoja_012066, glysoja_002767, glysoja_002359, glysoja_036703, glysoja_007016, glysoja_042480, glysoja_023124, glysoja_038852, glysoja_020539, glysoja_038715, glysoja_037415, glysoja_024247, glysoja_045814, glysoja_005109, glysoja_024249,
glysoja_008412, glysoja_012679, glysoja_045725, glysoja_003139, glysoja_042714, glysoja_029359, glysoja_022164, glysoja_034982, glysoja_024964, glysoja_046594, glysoja_019304, glysoja_014907, glysoja_013001, glysoja_016333, glysoja_001570, glysoja_043550, glysoja_043019, glysoja_005952, glysoja_039836, glysoja_045547, glysoja_028678, glysoja_038951, glysoja_028030, glysoja_003509, glysoja_037612,
glysoja_012891, glysoja_001332, glysoja_034632, glysoja_014053, glysoja_011282, glysoja_002518, glysoja_015107, glysoja_044917, glysoja_049040, glysoja_025634, glysoja_001588, glysoja_018932, glysoja_048210, glysoja_044775, glysoja_013139, glysoja_009645, glysoja_009910, glysoja_046334, glysoja_012630, glysoja_021110, glysoja_028972, glysoja_010837, glysoja_027977, glysoja_038308, glysoja_004929,
glysoja_021827, glysoja_029836, glysoja_009983, glysoja_014254, glysoja_014742, glysoja_024190, glysoja_040147, glysoja_010971, glysoja_009255, glysoja_010198, glysoja_036678, glysoja_045942, glysoja_039600, glysoja_046529, glysoja_042010, glysoja_009517, glysoja_045931, glysoja_047426, glysoja_017465, glysoja_009087, glysoja_025990, glysoja_048239, glysoja_001735, glysoja_018730, glysoja_008639,
glysoja_041208, glysoja_031219, glysoja_003625, glysoja_000176, glysoja_011218, glysoja_011187, glysoja_022474, glysoja_032888, glysoja_050113, glysoja_049652, glysoja_009956, glysoja_041439, glysoja_027621, glysoja_003992, glysoja_043371, glysoja_023303, glysoja_020185, glysoja_047841, glysoja_007333, glysoja_016150, glysoja_010308, glysoja_038186, glysoja_011620, glysoja_035033, glysoja_035704,
glysoja_041217, glysoja_002519, glysoja_042529, glysoja_002474, glysoja_045496, glysoja_029962, glysoja_021660, glysoja_036469, glysoja_010258, glysoja_011944, glysoja_037933, glysoja_017641, glysoja_026769, glysoja_019471, glysoja_000702, glysoja_038234, glysoja_028799, glysoja_000914, glysoja_032434, glysoja_021846, glysoja_047970, glysoja_017265, glysoja_041766, glysoja_046934, glysoja_031379,
glysoja_015312, glysoja_026417, glysoja_041292, glysoja_017868, glysoja_006263, glysoja_050181, glysoja_000925, glysoja_039392, glysoja_044701, glysoja_027026, glysoja_037055, glysoja_021694, glysoja_013505
